Organism: Pseudanabaena biceps PCC 7429. Proteins placed by automatic annotation (unreviewed entries).

Member: N-acetylmuramic acid 6-phosphate etherase (EC 4.2.1.126). Genes: murQ (Pse7429DRAFT_2882, L8N0A1)
  N-acetyl-D-muramate 6-phosphate + H2O = N-acetyl-D-glucosamine 6-phosphate + (R)-lactate [RHEA:26410]

Pathway: N-acetylmuramate degradation (amino-sugar metabolism) in Pseudanabaena biceps PCC 7429.
